Protein ubiquitination in Fonsecaea multimorphosa CBS 102226

Class: Protein modification. Proteins placed by automatic annotation (unreviewed entries).

Other members. Genes: Z520_11859 (A0A0D2GSD0), Z520_10998 (A0A0D2GUZ0), Z520_09792 (A0A0D2IBA0), Z520_07130 (A0A0D2IJ09), Z520_02360 (A0A0D2IYT9), Z520_11887 (A0A0D2JGW5), Z520_07627 (A0A0D2JTX1), Z520_06834 (A0A0D2JV72), Z520_09865 (A0A0D2JVD7), Z520_06364 (A0A0D2JVU2), Z520_07514 (A0A0D2K197), Z520_04008 (A0A0D2K3C7), Z520_04232 (A0A0D2K8S6), Z520_04345 (A0A0D2K920), Z520_02877 (A0A0D2KDL5), Z520_05254 (A0A0D2KPY7), Z520_00696 (A0A0D2L4M0)
